L-valine biosynthesis in Bergeyella zoohelcum ATCC 43767

Class: Amino-acid biosynthesis. Proteins placed by automatic annotation (unreviewed entries).

Sub-pathway: L-valine from pyruvate
Step 4 of 4: branched-chain-amino-acid transaminase (EC 2.6.1.42). Genes: HMPREF9699_01279 (K1LIL6)
  L-leucine + 2-oxoglutarate = 4-methyl-2-oxopentanoate + L-glutamate [RHEA:18321]
  L-isoleucine + 2-oxoglutarate = (S)-3-methyl-2-oxopentanoate + L-glutamate [RHEA:24801]
  L-valine + 2-oxoglutarate = 3-methyl-2-oxobutanoate + L-glutamate [RHEA:24813]
